Pathway: Vitamin B6 metabolism - Thioalkalivibrio versutus
KEGG pathway tvr00750
Organism: Thioalkalivibrio versutus (Prokaryotes > Bacteria > other Gammaproteobacteria > Thioalkalivibrio)
The steps and any description are KEGG's general ones. This genome's genes are matched to them by orthology.
Class: Metabolism > Metabolism of cofactors and vitamins

Pyridoxal phosphate biosynthesis, erythrose-4P => pyridoxal-P (module M00124, partly present)
(1) D-Erythrose 4-phosphate <=> 4-Phospho-D-erythronate. Reaction R01825. No gene is listed for this step.
(2) 4-Phospho-D-erythronate <=> 2-Oxo-3-hydroxy-4-phosphobutanoate. Reaction R04210. No gene is listed for this step.
(3) 2-Oxo-3-hydroxy-4-phosphobutanoate <=> O-Phospho-4-hydroxy-L-threonine. O-Phospho-4-hydroxy-L-threonine + 2-Oxoglutarate <=> 2-Oxo-3-hydroxy-4-phosphobutanoate + L-Glutamate (R05085, EC 2.6.1.52). Catalysed by phosphoserine aminotransferase: TVD_06485.
(4) O-Phospho-4-hydroxy-L-threonine => 2-Amino-3-oxo-4-phosphonooxybutyrate. O-Phospho-4-hydroxy-L-threonine + NAD+ <=> 2-Amino-3-oxo-4-phosphonooxybutyrate + NADH + H+ (R05681, EC 1.1.1.262). Catalysed by 4-hydroxythreonine-4-phosphate dehydrogenase: pdxA (TVD_11085).
(5) 2-Amino-3-oxo-4-phosphonooxybutyrate => 3-Amino-2-oxopropyl phosphate. 2-Amino-3-oxo-4-phosphonooxybutyrate <=> 3-Amino-2-oxopropyl phosphate + CO2 (R07406, EC 1.1.1.262). Catalysed by 4-hydroxythreonine-4-phosphate dehydrogenase: pdxA.
(6) 3-Amino-2-oxopropyl phosphate => Pyridoxine phosphate. 3-Amino-2-oxopropyl phosphate + 1-Deoxy-D-xylulose 5-phosphate <=> Pyridoxine phosphate + Orthophosphate + 2 H2O (R05838, EC 2.6.99.2). Catalysed by pyridoxine 5-phosphate synthase: TVD_10910.
(7) Pyridoxine phosphate => Pyridoxal phosphate. Pyridoxine phosphate + Oxygen <=> Hydrogen peroxide + Pyridoxal phosphate (R00278, EC 1.4.3.5). Catalysed by pyridoxamine 5'-phosphate oxidase: TVD_07395.

Further reactions
* O-Phospho-4-hydroxy-L-threonine => 4-Hydroxy-L-threonine. O-Phospho-4-hydroxy-L-threonine + H2O <=> 4-Hydroxy-L-threonine + Orthophosphate (R05086, EC 4.2.3.1). Catalysed by threonine synthase: TVD_05745.
* Pyridoxine <=> Pyridoxal. Pyridoxine + Oxygen <=> Pyridoxal + Hydrogen peroxide (R01711, EC 1.4.3.5). Catalysed by pyridoxamine 5'-phosphate oxidase: TVD_07395.
* Pyridoxamine phosphate => Pyridoxal phosphate. Pyridoxamine phosphate + H2O + Oxygen <=> Pyridoxal phosphate + Ammonia + Hydrogen peroxide (R00277, EC 1.4.3.5). Catalysed by pyridoxamine 5'-phosphate oxidase: TVD_07395.
* Pyridoxamine <=> Pyridoxal. Pyridoxamine + H2O + Oxygen <=> Pyridoxal + Ammonia + Hydrogen peroxide (R01710, EC 1.4.3.5). Catalysed by pyridoxamine 5'-phosphate oxidase: TVD_07395.
